N(7)-methylguanine-tRNA biosynthesis in Halalkalibacter hemicellulosilyticusJCM 9152

Class: tRNA modification. Proteins placed by automatic annotation (unreviewed entries).

Member: tRNA (guanine(46)-N(7))-methyltransferase (EC 2.1.1.33). Genes: trmB (JCM9152_3911, W4QKE2)
  guanosine(46) in tRNA + S-adenosyl-L-methionine = N(7)-methylguanosine(46) in tRNA + S-adenosyl-L-homocysteine [RHEA:42708]
